Monobactam biosynthesis - Chroococcidiopsis thermalis
KEGG pathway cthe00261
Organism: Chroococcidiopsis thermalis (Prokaryotes > Bacteria > Cyanobacteriota > Chroococcidiopsis)
Projected from a reference pathway through KEGG orthologs, so not all of it need apply to this organism.
Class: Metabolism > Biosynthesis of other secondary metabolites

Monobactams are beta-lactam antibiotics containing a monocyclic beta-lactam nucleus, which is structurally different from penicillin and cephalosporin core structures with another fused ring. This diagram shows biosynthesis of nocardicin A, a naturally occurring monobactam, via the pentapeptide formed by condensation of L-4-hydroxyphenylglycine (L-pHPG), L-arginine and L-serine. Other naturally occurring monobactams are also shown but the biosynthetic pathway is not yet fully characterized. Sulfazecin and other 3-aminomonobactamic acid derivatives are derived from serine or threonine, and tabtoxinine-beta-lactam is a phytotoxin. Aztreonam, a synthetic monobactam originally isolated as SQ 26,180 from Chromobacterium violaceum, is the first clinically used monobactam.

Reactions:
* L-4-Hydroxyphenylglycine + L-Arginine + L-Serine => Nocardicin G. 5 ATP + 3 L-4-Hydroxyphenylglycine + L-Arginine + L-Serine + H2O <=> 5 AMP + 5 Diphosphate + Nocardicin G + L-4-Hydroxyphenylglycyl-L-arginine (R10880). Catalysed by MbtH protein: Chro_3733.
* L-Aspartate => 4-Phospho-L-aspartate. ATP + L-Aspartate <=> ADP + 4-Phospho-L-aspartate (R00480, EC 2.7.2.4). Catalysed by aspartate kinase: Chro_5380.
* Sulfate => Adenylyl sulfate. ATP + Sulfate <=> Diphosphate + Adenylyl sulfate (R00529, EC 2.7.7.4). Catalysed by sulfate adenylyltransferase: Chro_0009.
* Pyruvate + L-Aspartate 4-semialdehyde => (2S,4S)-4-Hydroxy-2,3,4,5-tetrahydrodipicolinate. L-Aspartate 4-semialdehyde + Pyruvate <=> (2S,4S)-4-Hydroxy-2,3,4,5-tetrahydrodipicolinate + H2O (R10147, EC 4.3.3.7). Catalysed by 4-hydroxy-tetrahydrodipicolinate synthase: Chro_1800.
* (2S,4S)-4-Hydroxy-2,3,4,5-tetrahydrodipicolinate => 2,3,4,5-Tetrahydrodipicolinate. 2,3,4,5-Tetrahydrodipicolinate + NAD+ + H2O <=> (2S,4S)-4-Hydroxy-2,3,4,5-tetrahydrodipicolinate + NADH + H+ (R04198, EC 1.17.1.8). Catalysed by 4-hydroxy-tetrahydrodipicolinate reductase: Chro_1232.
* (2S,4S)-4-Hydroxy-2,3,4,5-tetrahydrodipicolinate => 2,3,4,5-Tetrahydrodipicolinate. 2,3,4,5-Tetrahydrodipicolinate + NADP+ + H2O <=> (2S,4S)-4-Hydroxy-2,3,4,5-tetrahydrodipicolinate + NADPH + H+ (R04199, EC 1.17.1.8). Catalysed by 4-hydroxy-tetrahydrodipicolinate reductase: Chro_1232.
* (S)-4-Hydroxymandelate => 4-Hydroxyphenylglyoxylate. (S)-4-Hydroxymandelate + Oxygen <=> 4-Hydroxyphenylglyoxylate + Hydrogen peroxide (R06633, EC 1.1.3.46). Catalysed by 4-hydroxymandelate oxidase: Chro_0042.

Other genes on the map:
* Chro_1801: aspartate semialdehyde dehydrogenase [K00133; EC 1.2.1.11]

Compounds on the reference map, across all species:
S-Adenosyl-L-methionine; Pyruvate; L-Aspartate; Sulfate; L-Arginine; L-Serine; L-Tyrosine; L-Threonine; Adenylyl sulfate; L-Aspartate 4-semialdehyde; Isonocardicin A; 3-(4-Hydroxyphenyl)pyruvate; Nocardicin E; Nocardicin A; 4-Phospho-L-aspartate; (S)-4-Hydroxymandelate; 4-Hydroxyphenylglyoxylate; 2,3,4,5-Tetrahydrodipicolinate; N-Acetyl-L-2-amino-6-oxopimelate; L-4-Hydroxyphenylglycine; SQ 26180; Nocardicin C; Isonocardicin C; Nocardicin G; (2S,4S)-4-Hydroxy-2,3,4,5-tetrahydrodipicolinate; C20911; C20912; C20913; C20914; C20915; C20916; Tabtoxin; Tabtoxinine-beta-lactam; Isotabtoxin; Tabtoxinine-delta-lactam; N1-Acetyl-tabtoxinine-beta-lactam; Sulfazecin; MM 42842; 3alpha-Hydroxy-3-aminoacylmonobactamic acid

Related pathways:
* Alanine, aspartate and glutamate metabolism; Glycine, serine and threonine metabolism; Lysine biosynthesis; Phenylalanine, tyrosine and tryptophan biosynthesis
